Phosphonate and phosphinate metabolism - Alligator sinensis (Chinese alligator)
KEGG pathway asn00440
Organism: Alligator sinensis (Chinese alligator) (Eukaryotes > Animals > Reptiles > Crocodylia)
The steps and any description are KEGG's general ones. This genome's genes are matched to them by orthology.
Class: Metabolism > Metabolism of other amino acids

[Reactions]
- 2-Aminoethylphosphonate => CMP-2-aminoethylphosphonate. CTP + 2-Aminoethylphosphonate <=> Diphosphate + CMP-2-aminoethylphosphonate (R04247, EC 2.7.7.14). Catalysed by ethanolamine-phosphate cytidylyltransferase: PCYT2 (102381788).
- CMP-2-aminoethylphosphonate => Diacylglyceryl-2-aminoethylphosphonate. CMP-2-aminoethylphosphonate + 1,2-Diacyl-sn-glycerol <=> CMP + Diacylglyceryl-2-aminoethylphosphonate (R04920, EC 2.7.8.1). Catalysed by ethanolaminephosphotransferase: SELENOI (102381924), 102387428; choline/ethanolamine phosphotransferase: CEPT1 (102368380).
- N-Trimethyl-2-aminoethylphosphonate => CMP-N-trimethyl-2-aminoethylphosphonate. CTP + N-Trimethyl-2-aminoethylphosphonate <=> Diphosphate + CMP-N-trimethyl-2-aminoethylphosphonate (R02590, EC 2.7.7.15). Catalysed by choline-phosphate cytidylyltransferase: PCYT1A (102379030), PCYT1B (102386163).
- CMP-N-trimethyl-2-aminoethylphosphonate => Diacylglyceryl-N-trimethyl-2-aminoethylphosphonate. CMP-N-trimethyl-2-aminoethylphosphonate + 1,2-Diacyl-sn-glycerol <=> CMP + Diacylglyceryl-N-trimethyl-2-aminoethylphosphonate (R04922, EC 2.7.8.2). Catalysed by diacylglycerol cholinephosphotransferase: CHPT1 (102382218); choline/ethanolamine phosphotransferase: CEPT1.
